Organism: Rhizomicrobium palustre. Proteins placed by automatic annotation (unreviewed entries).

Member: glycine hydroxymethyltransferase (EC 2.1.2.1); D-alanine 2-hydroxymethyltransferase (EC 2.1.2.7). Genes: glyA (FHS83_003093, A0A846N2R0)
  (6R)-5,10-methylene-5,6,7,8-tetrahydrofolate + glycine + H2O = (6S)-5,6,7,8-tetrahydrofolate + L-serine [RHEA:15481]
  (6R)-5,10-methylene-5,6,7,8-tetrahydrofolate + D-alanine + H2O = 2-methylserine + (6S)-5,6,7,8-tetrahydrofolate [RHEA:10064]
Member: methylenetetrahydrofolate reductase (NADH) (EC 1.5.1.54); methylenetetrahydrofolate reductase [NAD(P)H] (EC 1.5.1.20). Genes: FHS83_002135 (A0A846N0X7)
  (6S)-5-methyl-5,6,7,8-tetrahydrofolate + NAD(+) = (6R)-5,10-methylene-5,6,7,8-tetrahydrofolate + NADH + H(+) [RHEA:19821]
Member: formate--tetrahydrofolate ligase (EC 6.3.4.3). Genes: fhs (FHS83_001598, A0A846MZA1)
  (6S)-5,6,7,8-tetrahydrofolate + formate + ATP = (6R)-10-formyltetrahydrofolate + ADP + phosphate [RHEA:20221]
Member: methylenetetrahydrofolate dehydrogenase (NADP(+)) (EC 1.5.1.5); methenyltetrahydrofolate cyclohydrolase (EC 3.5.4.9). Genes: folD (FHS83_001547, A0A846MYB6)
  (6R)-5,10-methylene-5,6,7,8-tetrahydrofolate + NADP(+) = (6R)-5,10-methenyltetrahydrofolate + NADPH [RHEA:22812]
  (6R)-5,10-methenyltetrahydrofolate + H2O = (6R)-10-formyltetrahydrofolate + H(+) [RHEA:23700]

Pathway: tetrahydrofolate interconversion (one-carbon metabolism) in Rhizomicrobium palustre.
